L-proline biosynthesis in Semnornis frantzii

Class: Amino-acid biosynthesis. Proteins placed by automatic annotation (unreviewed entries).

Sub-pathway: L-glutamate 5-semialdehyde from L-glutamate
Step 2 of 2: glutamate-5-semialdehyde dehydrogenase (EC 1.2.1.41); glutamate 5-kinase (EC 2.7.2.11). Genes: Aldh18a1 (SEMFRA_R05981, A0A7L2IGE3)
  L-glutamate 5-semialdehyde + phosphate + NADP(+) = L-glutamyl 5-phosphate + NADPH + H(+) [RHEA:19541]
  L-glutamate + ATP = L-glutamyl 5-phosphate + ADP [RHEA:14877]

Sub-pathway: L-proline from L-glutamate 5-semialdehyde
Step 1 of 1: pyrroline-5-carboxylate reductase (EC 1.5.1.2). Genes: Pycr3 (SEMFRA_R03521, A0A7L2IP56), Pycr2 (SEMFRA_R02585, A0A7L2IZF5)
  L-proline + NAD(+) = (S)-1-pyrroline-5-carboxylate + NADH + 2 H(+) [RHEA:14105]
  L-proline + NADP(+) = (S)-1-pyrroline-5-carboxylate + NADPH + 2 H(+) [RHEA:14109]
